# Glycerolipid metabolism - Echinicola vietnamensis
KEGG pathway evi00561
Organism: Echinicola vietnamensis (Prokaryotes > Bacteria > Bacteroidota > Echinicola)
Genes are placed on KEGG's reference pathway by orthology. The organism may not use every step.
Class: Metabolism > Lipid metabolism

Reactions:
  sn-Glycerol 3-phosphate => 1-Acyl-sn-glycerol 3-phosphate. sn-Glycerol 3-phosphate + Acyl-CoA <=> 1-Acyl-sn-glycerol 3-phosphate + CoA (R00851, EC 2.3.1.15). Catalysed by glycerol-3-phosphate O-acyltransferase: Echvi_0321.
  1-Acyl-sn-glycerol 3-phosphate => Phosphatidate. Phosphatidate + CoA <=> 1-Acyl-sn-glycerol 3-phosphate + Acyl-CoA (R02241, EC 2.3.1.51). Catalysed by 1-acyl-sn-glycerol-3-phosphate acyltransferase: Echvi_2207.
  Glycerol => sn-Glycerol 3-phosphate. ATP + Glycerol <=> ADP + sn-Glycerol 3-phosphate (R00847, EC 2.7.1.30). Catalysed by glycerol kinase: Echvi_1279, Echvi_1770.
  D-Glyceraldehyde <=> D-Glycerate. D-Glyceraldehyde + NAD+ + H2O <=> D-Glycerate + NADH + H+ (R01752, EC 1.2.1.3). Catalysed by aldehyde dehydrogenase (NAD+): Echvi_1497.
  D-Glycerate => 2-Phospho-D-glycerate. D-Glycerate + ATP <=> 2-Phospho-D-glycerate + ADP (R08572, EC 2.7.1.165). Catalysed by glycerate 2-kinase: Echvi_4031.
  Glycerol <=> D-Glyceraldehyde. Glycerol + NADP+ <=> D-Glyceraldehyde + NADPH + H+ (R01041, EC 1.1.1.2). Catalysed by alcohol dehydrogenase (NADP+): Echvi_3562.
